Pathway: Biosynthesis of various siderophores - Achromobacter denitrificans
KEGG pathway adt00975
Organism: Achromobacter denitrificans (Prokaryotes > Bacteria > Betaproteobacteria > Achromobacter)
Genes are placed on KEGG's reference pathway by orthology. The organism may not use every step.
Class: Metabolism > Biosynthesis of other secondary metabolites

## Alcaligin biosynthesis, putrescine => alcaligin (module M01056, complete in this genome)
(1) Putrescine => N-Hydroxyputrescine. Reaction R13286. No gene is listed for this step.
(2) N-Hydroxyputrescine => N1-Hydroxy-N1-succinylputrescine. N-Hydroxyputrescine + Succinyl-CoA <=> N1-Hydroxy-N1-succinylputrescine + CoA (R13588). Catalysed by hydroxyputrescine acyltransferase: APT56_13400.
(3) N1-Hydroxy-N1-succinylputrescine => 4-[[(3S)-4-Amino-3-hydroxybutyl]-hydroxyamino]-4-oxobutanoic acid. N1-Hydroxy-N1-succinylputrescine + Oxygen + NADH <=> 4-[[(3S)-4-Amino-3-hydroxybutyl]-hydroxyamino]-4-oxobutanoic acid + H2O + NAD+ (R13589, EC 1.14.13.-). Catalysed by hydroxy-succinyl-putrescine oxygenase: APT56_13385. Alternatively: N1-Hydroxy-N1-succinylputrescine + Oxygen + NADPH <=> 4-[[(3S)-4-Amino-3-hydroxybutyl]-hydroxyamino]-4-oxobutanoic acid + H2O + NADP+ (R13590, EC 1.14.13.-). Catalysed by hydroxy-succinyl-putrescine oxygenase: APT56_13385.
(4) 4-[[(3S)-4-Amino-3-hydroxybutyl]-hydroxyamino]-4-oxobutanoic acid => Pre-alcaligin. 2 4-[[(3S)-4-Amino-3-hydroxybutyl]-hydroxyamino]-4-oxobutanoic acid + ATP <=> Pre-alcaligin + Diphosphate + AMP (R13591). Catalysed by alcaligin synthetase: APT56_13395.
(5) Pre-alcaligin => Alcaligin. Pre-alcaligin + ATP <=> Alcaligin + Diphosphate + AMP (R13592, EC 6.3.2.-). Catalysed by alcaligin synthetase: APT56_13395.

## Further reactions
  Links L-Aspartate 4-semialdehyde and L-2,4-Diaminobutanoate. L-Glutamate + L-Aspartate 4-semialdehyde <=> 2-Oxoglutarate + L-2,4-Diaminobutanoate (R06977, EC 2.6.1.76). Catalysed by diaminobutyrate-2-oxoglutarate transaminase: APT56_09390.
  Cadaverine + FADH2 + Oxygen <=> N-Hydroxycadaverine + FAD + H2O (R13598, EC 1.14.13.-). Catalysed by putrescine/cadaverine/1,3-diaminopropane N-hydroxylase: APT56_13405.

## Modules complete in this genome
  Alcaligin biosynthesis, putrescine => alcaligin (M01056)
